Pathway: Glyoxylate and dicarboxylate metabolism - Scylla paramamosain (green mud crab)
KEGG pathway sprm00630
Organism: Scylla paramamosain (green mud crab) (Eukaryotes > Animals > other Arthropods > Crustaceans)
Genes are placed on KEGG's reference pathway by orthology. The organism may not use every step.
Only part of this genome's gene assignments is listed here.
Class: Metabolism > Carbohydrate metabolism

## Propanoyl-CoA metabolism, propanoyl-CoA => succinyl-CoA (module M00741, partly present)
(1) Propanoyl-CoA => (S)-Methylmalonyl-CoA. ATP + Propanoyl-CoA + HCO3- <=> ADP + Orthophosphate + (S)-Methylmalonyl-CoA (R01859, EC 6.4.1.3). Catalysed by propionyl-CoA carboxylase alpha subunit: 135111094; propionyl-CoA carboxylase beta subunit: 135105623.
(2) (S)-Methylmalonyl-CoA => (R)-Methylmalonyl-CoA. Reaction R02765.
(3) (R)-Methylmalonyl-CoA <=> Succinyl-CoA (R00833, EC 5.4.99.2). Catalysed by methylmalonyl-CoA mutase: 135115198.

## Further reactions
  Glycolate + Oxygen <=> Glyoxylate + Hydrogen peroxide (R00475, EC 1.1.3.15). Catalysed by (S)-2-hydroxy-acid oxidase: 135104897, 135105155.
  Hydrogen peroxide => Oxygen. 2 Hydrogen peroxide <=> Oxygen + 2 H2O (R00009, EC 1.11.1.6). Catalysed by catalase: 135102725.
  Glyoxylate + L-Glutamate => 2-Oxoglutarate + Glycine. Glycine + 2-Oxoglutarate <=> Glyoxylate + L-Glutamate (R00372, EC 2.6.1.44). Catalysed by alanine-glyoxylate transaminase / (R)-3-amino-2-methylpropionate-pyruvate transaminase: 135112063.
  Glyoxylate => Glycine. L-Alanine + Glyoxylate <=> Pyruvate + Glycine (R00369, EC 2.6.1.44). Catalysed by alanine-glyoxylate transaminase / (R)-3-amino-2-methylpropionate-pyruvate transaminase: 135112063.
  Glycine => Ammonia. Glycine + Tetrahydrofolate + NAD+ <=> 5,10-Methylenetetrahydrofolate + Ammonia + CO2 + NADH + H+ (R01221, EC 1.4.1.27). Catalysed by dihydrolipoyl dehydrogenase: 135107410; glycine cleavage system T protein (aminomethyltransferase): 135108551; glycine cleavage system H protein: ppl (135104078).
  Acetyl-CoA + Oxaloacetate <=> Citrate. Citrate + CoA <=> Acetyl-CoA + H2O + Oxaloacetate (R00351, EC 2.3.3.1). Catalysed by citrate synthase: kdn (135110409).
  (S)-Malate <=> Oxaloacetate. (S)-Malate + NAD+ <=> Oxaloacetate + NADH + H+ (R00342, EC 1.1.1.37). Catalysed by malate dehydrogenase: Mdh1 (135106777); malate dehydrogenase: Mdh2 (135110505).
  Hydroxypyruvate <=> 2-Hydroxy-3-oxopropanoate (R01394, EC 5.3.1.22). Catalysed by hydroxypyruvate isomerase: Gip (135095585).
  D-Glycerate => 2-Phospho-D-glycerate. D-Glycerate + ATP <=> 2-Phospho-D-glycerate + ADP (R08572, EC 2.7.1.165). Catalysed by glycerate 2-kinase: 135106732.
  Acetate => Acetyl-CoA. ATP + Acetate + CoA <=> AMP + Diphosphate + Acetyl-CoA (R00235, EC 6.2.1.1). Catalysed by acetyl-CoA synthetase: AcCoAS (135106811).
